FANhyb_rscf00000522.1.g00012.1 targets (part 1 of 4)
Fragaria x ananassa, PlantRegMap

Method: promoter scan with the factor's binding motif, no further support

Genes with the motif in their promoter (3160):
FANhyb_icon00000028_a.1.g00001.1 FANhyb_icon00000042_a.1.g00002.1 FANhyb_icon00000043_a.1.g00001.1 FANhyb_icon00000043_a.1.g00002.1 FANhyb_icon00000045_a.1.g00001.1 FANhyb_icon00000050_a.1.g00001.1 FANhyb_icon00000050_a.1.g00002.1 FANhyb_icon00000057_a.1.g00001.1 FANhyb_icon00000148_a.1.g00001.1 FANhyb_icon00000155_a.1.g00001.1 FANhyb_icon00000182_a.1.g00001.1 FANhyb_icon00000199_a.1.g00002.1 FANhyb_icon00000207_a.1.g00001.1 FANhyb_icon00000260_a.1.g00001.1 FANhyb_icon00000265_a.1.g00001.1 FANhyb_icon00000273_a.1.g00001.1 FANhyb_icon00000277_a.1.g00001.1 FANhyb_icon00000300_a.1.g00001.1 FANhyb_icon00000307_a.1.g00001.1 FANhyb_icon00000311_a.1.g00001.1 FANhyb_icon00000316_a.1.g00001.1 FANhyb_icon00000352_a.1.g00001.1 FANhyb_icon00000360_a.1.g00001.1 FANhyb_icon00000376_a.1.g00001.1 FANhyb_icon00000455_a.1.g00001.1
FANhyb_icon00000459_a.1.g00001.1 FANhyb_icon00000515_a.1.g00001.1 FANhyb_icon00000542_a.1.g00001.1 FANhyb_icon00000677_a.1.g00001.1 FANhyb_icon00000689_a.1.g00001.1 FANhyb_icon00000699_a.1.g00001.1 FANhyb_icon00000719_a.1.g00001.1 FANhyb_icon00000740_a.1.g00002.1 FANhyb_icon00000742_a.1.g00001.1 FANhyb_icon00000743_a.1.g00001.1 FANhyb_icon00000800_a.1.g00001.1 FANhyb_icon00000814_a.1.g00001.1 FANhyb_icon00000847_a.1.g00001.1 FANhyb_icon00000857_a.1.g00001.1 FANhyb_icon00000901_a.1.g00001.1 FANhyb_icon00001024_a.1.g00001.1 FANhyb_icon00001107_a.1.g00001.1 FANhyb_icon00001126_a.1.g00001.1 FANhyb_icon00001141_a.1.g00001.1 FANhyb_icon00001142_a.1.g00001.1 FANhyb_icon00001149_a.1.g00001.1 FANhyb_icon00001160_a.1.g00001.1 FANhyb_icon00001162_a.1.g00001.1 FANhyb_icon00001188_a.1.g00001.1 FANhyb_icon00001222_a.1.g00001.1
FANhyb_icon00001341_a.1.g00001.1 FANhyb_icon00001373_a.1.g00001.1 FANhyb_icon00001381_a.1.g00001.1 FANhyb_icon00001446_a.1.g00001.1 FANhyb_icon00001524_a.1.g00001.1 FANhyb_icon00001656_a.1.g00001.1 FANhyb_icon00001688_a.1.g00001.1 FANhyb_icon00001725_a.1.g00001.1 FANhyb_icon00001729_a.1.g00001.1 FANhyb_icon00001771_a.1.g00001.1 FANhyb_icon00001797_a.1.g00001.1 FANhyb_icon00001799_a.1.g00001.1 FANhyb_icon00001807_a.1.g00001.1 FANhyb_icon00001863_a.1.g00001.1 FANhyb_icon00001875_a.1.g00001.1 FANhyb_icon00001885_a.1.g00001.1 FANhyb_icon00001921_a.1.g00001.1 FANhyb_icon00001941_a.1.g00001.1 FANhyb_icon00001981_a.1.g00001.1 FANhyb_icon00002048_a.1.g00001.1 FANhyb_icon00002049_a.1.g00002.1 FANhyb_icon00002118_a.1.g00001.1 FANhyb_icon00002186_a.1.g00001.1 FANhyb_icon00002438_a.1.g00001.1 FANhyb_icon00002535_a.1.g00001.1
FANhyb_icon00002577_a.1.g00001.1 FANhyb_icon00002594_a.1.g00001.1 FANhyb_icon00002663_a.1.g00001.1 FANhyb_icon00002685_a.1.g00001.1 FANhyb_icon00002706_a.1.g00001.1 FANhyb_icon00002746_a.1.g00001.1 FANhyb_icon00002753_a.1.g00001.1 FANhyb_icon00002865_a.1.g00001.1 FANhyb_icon00002878_a.1.g00002.1 FANhyb_icon00002977_a.1.g00001.1 FANhyb_icon00003058_a.1.g00001.1 FANhyb_icon00003061_a.1.g00001.1 FANhyb_icon00003189_a.1.g00002.1 FANhyb_icon00003208_a.1.g00001.1 FANhyb_icon00003213_a.1.g00001.1 FANhyb_icon00003233_a.1.g00001.1 FANhyb_icon00003266_a.1.g00001.1 FANhyb_icon00003321_a.1.g00001.1 FANhyb_icon00003333_a.1.g00001.1 FANhyb_icon00003346_a.1.g00001.1 FANhyb_icon00003357_a.1.g00001.1 FANhyb_icon00003491_a.1.g00001.1 FANhyb_icon00003503_a.1.g00001.1 FANhyb_icon00003505_a.1.g00001.1 FANhyb_icon00003573_a.1.g00001.1
FANhyb_icon00003595_a.1.g00001.1 FANhyb_icon00003614_a.1.g00001.1 FANhyb_icon00003684_a.1.g00001.1 FANhyb_icon00003735_a.1.g00001.1 FANhyb_icon00003739_a.1.g00001.1 FANhyb_icon00003747_a.1.g00001.1 FANhyb_icon00003861_a.1.g00001.1 FANhyb_icon00003878_a.1.g00001.1 FANhyb_icon00004003_a.1.g00001.1 FANhyb_icon00004023_a.1.g00001.1 FANhyb_icon00004036_a.1.g00001.1 FANhyb_icon00004042_a.1.g00001.1 FANhyb_icon00004071_a.1.g00001.1 FANhyb_icon00004074_a.1.g00001.1 FANhyb_icon00004107_a.1.g00001.1 FANhyb_icon00004126_a.1.g00001.1 FANhyb_icon00004149_a.1.g00001.1 FANhyb_icon00004171_a.1.g00001.1 FANhyb_icon00004252_a.1.g00001.1 FANhyb_icon00004433_a.1.g00001.1 FANhyb_icon00004613_a.1.g00001.1 FANhyb_icon00004619_a.1.g00001.1 FANhyb_icon00004621_a.1.g00001.1 FANhyb_icon00004649_a.1.g00001.1 FANhyb_icon00004659_a.1.g00001.1
FANhyb_icon00004675_a.1.g00001.1 FANhyb_icon00004719_a.1.g00001.1 FANhyb_icon00004756_a.1.g00001.1 FANhyb_icon00004863_a.1.g00001.1 FANhyb_icon00004895_a.1.g00001.1 FANhyb_icon00004981_a.1.g00001.1 FANhyb_icon00005012_a.1.g00001.1 FANhyb_icon00005035_a.1.g00001.1 FANhyb_icon00005040_a.1.g00001.1 FANhyb_icon00005089_a.1.g00001.1 FANhyb_icon00005140_a.1.g00001.1 FANhyb_icon00005162_a.1.g00001.1 FANhyb_icon00005170_a.1.g00001.1 FANhyb_icon00005178_a.1.g00001.1 FANhyb_icon00005202_a.1.g00001.1 FANhyb_icon00005232_a.1.g00001.1 FANhyb_icon00005253_a.1.g00001.1 FANhyb_icon00005276_a.1.g00001.1 FANhyb_icon00005323_a.1.g00001.1 FANhyb_icon00005366_a.1.g00001.1 FANhyb_icon00005555_a.1.g00001.1 FANhyb_icon00005561_a.1.g00001.1 FANhyb_icon00005561_a.1.g00002.1 FANhyb_icon00005633_a.1.g00001.1 FANhyb_icon00005759_a.1.g00001.1
FANhyb_icon00005787_a.1.g00001.1 FANhyb_icon00005871_a.1.g00001.1 FANhyb_icon00005887_a.1.g00001.1 FANhyb_icon00005897_a.1.g00001.1 FANhyb_icon00005915_a.1.g00001.1 FANhyb_icon00005983_a.1.g00001.1 FANhyb_icon00005994_a.1.g00001.1 FANhyb_icon00006003_a.1.g00001.1 FANhyb_icon00006048_a.1.g00001.1 FANhyb_icon00006079_a.1.g00001.1 FANhyb_icon00006093_a.1.g00001.1 FANhyb_icon00006104_a.1.g00001.1 FANhyb_icon00006163_a.1.g00001.1 FANhyb_icon00006178_a.1.g00001.1 FANhyb_icon00006184_a.1.g00001.1 FANhyb_icon00006207_a.1.g00001.1 FANhyb_icon00006307_a.1.g00001.1 FANhyb_icon00006309_a.1.g00001.1 FANhyb_icon00006341_a.1.g00001.1 FANhyb_icon00006354_a.1.g00001.1 FANhyb_icon00006354_a.1.g00002.1 FANhyb_icon00006396_a.1.g00001.1 FANhyb_icon00006412_a.1.g00001.1 FANhyb_icon00006424_a.1.g00001.1 FANhyb_icon00006493_a.1.g00001.1
FANhyb_icon00006508_a.1.g00001.1 FANhyb_icon00006642_a.1.g00001.1 FANhyb_icon00006695_a.1.g00001.1 FANhyb_icon00006734_a.1.g00001.1 FANhyb_icon00006757_a.1.g00001.1 FANhyb_icon00006764_a.1.g00001.1 FANhyb_icon00006799_a.1.g00001.1 FANhyb_icon00006806_a.1.g00001.1 FANhyb_icon00006886_a.1.g00001.1 FANhyb_icon00006898_a.1.g00001.1 FANhyb_icon00006898_a.1.g00002.1 FANhyb_icon00006905_a.1.g00001.1 FANhyb_icon00006914_a.1.g00001.1 FANhyb_icon00006994_a.1.g00001.1 FANhyb_icon00007061_a.1.g00001.1 FANhyb_icon00007118_a.1.g00001.1 FANhyb_icon00007126_a.1.g00001.1 FANhyb_icon00007232_a.1.g00001.1 FANhyb_icon00007253_a.1.g00001.1 FANhyb_icon00007265_a.1.g00001.1 FANhyb_icon00007265_a.1.g00002.1 FANhyb_icon00007310_a.1.g00001.1 FANhyb_icon00007313_a.1.g00001.1 FANhyb_icon00007316_a.1.g00001.1 FANhyb_icon00007378_a.1.g00001.1
FANhyb_icon00007452_a.1.g00001.1 FANhyb_icon00007512_a.1.g00001.1 FANhyb_icon00007513_a.1.g00001.1 FANhyb_icon00007516_a.1.g00001.1 FANhyb_icon00007556_a.1.g00002.1 FANhyb_icon00007625_a.1.g00001.1 FANhyb_icon00007726_a.1.g00001.1 FANhyb_icon00007761_a.1.g00001.1 FANhyb_icon00007784_a.1.g00001.1 FANhyb_icon00007830_a.1.g00001.1 FANhyb_icon00007836_a.1.g00001.1 FANhyb_icon00007947_a.1.g00001.1 FANhyb_icon00007950_a.1.g00001.1 FANhyb_icon00008235_a.1.g00001.1 FANhyb_icon00008254_a.1.g00001.1 FANhyb_icon00008268_a.1.g00001.1 FANhyb_icon00008360_a.1.g00001.1 FANhyb_icon00008434_a.1.g00001.1 FANhyb_icon00008443_a.1.g00001.1 FANhyb_icon00008511_a.1.g00001.1 FANhyb_icon00008550_a.1.g00001.1 FANhyb_icon00008688_a.1.g00001.1 FANhyb_icon00008766_a.1.g00001.1 FANhyb_icon00008786_a.1.g00001.1 FANhyb_icon00008860_a.1.g00001.1
FANhyb_icon00008959_a.1.g00001.1 FANhyb_icon00008984_a.1.g00001.1 FANhyb_icon00009014_a.1.g00001.1 FANhyb_icon00009071_a.1.g00001.1 FANhyb_icon00009074_a.1.g00001.1 FANhyb_icon00009101_a.1.g00001.1 FANhyb_icon00009120_a.1.g00001.1 FANhyb_icon00009249_a.1.g00001.1 FANhyb_icon00009310_a.1.g00001.1 FANhyb_icon00009313_a.1.g00001.1 FANhyb_icon00009352_a.1.g00001.1 FANhyb_icon00009398_a.1.g00001.1 FANhyb_icon00009446_a.1.g00001.1 FANhyb_icon00009565_a.1.g00001.1 FANhyb_icon00009633_a.1.g00001.1 FANhyb_icon00009699_a.1.g00001.1 FANhyb_icon00009760_a.1.g00001.1 FANhyb_icon00009764_a.1.g00001.1 FANhyb_icon00009774_a.1.g00001.1 FANhyb_icon00009779_a.1.g00001.1 FANhyb_icon00009800_a.1.g00001.1 FANhyb_icon00009831_a.1.g00001.1 FANhyb_icon00009844_a.1.g00001.1 FANhyb_icon00009853_a.1.g00001.1 FANhyb_icon00009909_a.1.g00001.1
FANhyb_icon00009997_a.1.g00001.1 FANhyb_icon00010018_a.1.g00001.1 FANhyb_icon00010038_a.1.g00001.1 FANhyb_icon00010062_a.1.g00001.1 FANhyb_icon00010208_a.1.g00001.1 FANhyb_icon00010227_a.1.g00001.1 FANhyb_icon00010249_a.1.g00001.1 FANhyb_icon00010278_a.1.g00001.1 FANhyb_icon00010307_a.1.g00001.1 FANhyb_icon00010346_a.1.g00001.1 FANhyb_icon00010348_a.1.g00001.1 FANhyb_icon00010411_a.1.g00001.1 FANhyb_icon00010480_a.1.g00001.1 FANhyb_icon00010586_a.1.g00001.1 FANhyb_icon00010624_a.1.g00001.1 FANhyb_icon00010674_a.1.g00001.1 FANhyb_icon00010706_a.1.g00001.1 FANhyb_icon00010827_a.1.g00001.1 FANhyb_icon00010856_a.1.g00001.1 FANhyb_icon00010909_a.1.g00001.1 FANhyb_icon00010947_a.1.g00001.1 FANhyb_icon00010973_a.1.g00001.1 FANhyb_icon00010994_a.1.g00001.1 FANhyb_icon00011029_a.1.g00001.1 FANhyb_icon00011052_a.1.g00001.1
FANhyb_icon00011197_a.1.g00001.1 FANhyb_icon00011322_a.1.g00001.1 FANhyb_icon00011401_a.1.g00001.1 FANhyb_icon00011452_a.1.g00001.1 FANhyb_icon00011480_a.1.g00001.1 FANhyb_icon00011627_a.1.g00001.1 FANhyb_icon00011641_a.1.g00001.1 FANhyb_icon00011653_a.1.g00001.1 FANhyb_icon00011691_a.1.g00001.1 FANhyb_icon00011742_a.1.g00001.1 FANhyb_icon00011746_a.1.g00001.1 FANhyb_icon00011784_a.1.g00001.1 FANhyb_icon00011801_a.1.g00001.1 FANhyb_icon00011834_a.1.g00001.1 FANhyb_icon00011922_a.1.g00001.1 FANhyb_icon00011989_a.1.g00001.1 FANhyb_icon00012005_a.1.g00001.1 FANhyb_icon00012062_a.1.g00001.1 FANhyb_icon00012102_a.1.g00001.1 FANhyb_icon00012203_a.1.g00001.1 FANhyb_icon00012232_a.1.g00001.1 FANhyb_icon00012295_a.1.g00001.1 FANhyb_icon00012327_a.1.g00001.1 FANhyb_icon00012342_a.1.g00001.1 FANhyb_icon00012439_a.1.g00001.1
FANhyb_icon00012447_a.1.g00001.1 FANhyb_icon00012461_a.1.g00001.1 FANhyb_icon00012477_a.1.g00001.1 FANhyb_icon00012542_a.1.g00001.1 FANhyb_icon00012557_a.1.g00001.1 FANhyb_icon00012607_a.1.g00001.1 FANhyb_icon00012630_a.1.g00001.1 FANhyb_icon00012681_a.1.g00001.1 FANhyb_icon00012818_a.1.g00001.1 FANhyb_icon00012833_a.1.g00001.1 FANhyb_icon00012861_a.1.g00001.1 FANhyb_icon00012914_a.1.g00001.1 FANhyb_icon00012937_a.1.g00001.1 FANhyb_icon00012965_a.1.g00001.1 FANhyb_icon00013011_a.1.g00001.1 FANhyb_icon00013041_a.1.g00001.1 FANhyb_icon00013081_a.1.g00001.1 FANhyb_icon00013105_a.1.g00001.1 FANhyb_icon00013115_a.1.g00001.1 FANhyb_icon00013153_a.1.g00001.1 FANhyb_icon00013202_a.1.g00001.1 FANhyb_icon00013207_a.1.g00001.1 FANhyb_icon00013354_a.1.g00001.1 FANhyb_icon00013356_a.1.g00001.1 FANhyb_icon00013441_a.1.g00001.1
FANhyb_icon00013442_a.1.g00001.1 FANhyb_icon00013448_a.1.g00001.1 FANhyb_icon00013465_a.1.g00001.1 FANhyb_icon00013480_a.1.g00001.1 FANhyb_icon00013537_a.1.g00001.1 FANhyb_icon00013548_a.1.g00001.1 FANhyb_icon00013571_a.1.g00001.1 FANhyb_icon00013585_a.1.g00001.1 FANhyb_icon00013599_a.1.g00001.1 FANhyb_icon00013655_a.1.g00001.1 FANhyb_icon00013672_a.1.g00001.1 FANhyb_icon00013698_a.1.g00001.1 FANhyb_icon00013723_a.1.g00001.1 FANhyb_icon00013797_a.1.g00001.1 FANhyb_icon00013831_a.1.g00001.1 FANhyb_icon00013964_a.1.g00001.1 FANhyb_icon00014006_a.1.g00001.1 FANhyb_icon00014023_a.1.g00001.1 FANhyb_icon00014043_a.1.g00001.1 FANhyb_icon00014045_a.1.g00001.1 FANhyb_icon00014148_a.1.g00001.1 FANhyb_icon00014218_a.1.g00001.1 FANhyb_icon00014234_a.1.g00001.1 FANhyb_icon00014251_a.1.g00001.1 FANhyb_icon00014254_a.1.g00001.1
FANhyb_icon00014361_a.1.g00001.1 FANhyb_icon00014454_a.1.g00001.1 FANhyb_icon00014455_a.1.g00001.1 FANhyb_icon00014518_a.1.g00001.1 FANhyb_icon00014599_a.1.g00001.1 FANhyb_icon00014669_a.1.g00001.1 FANhyb_icon00014685_a.1.g00001.1 FANhyb_icon00015193_a.1.g00001.1 FANhyb_icon00015318_a.1.g00001.1 FANhyb_icon00015339_a.1.g00001.1 FANhyb_icon00015413_a.1.g00001.1 FANhyb_icon00015447_a.1.g00001.1 FANhyb_icon00015585_a.1.g00001.1 FANhyb_icon00015620_a.1.g00001.1 FANhyb_icon00015693_a.1.g00001.1 FANhyb_icon00015715_a.1.g00001.1 FANhyb_icon00015730_a.1.g00001.1 FANhyb_icon00015762_a.1.g00001.1 FANhyb_icon00015767_a.1.g00001.1 FANhyb_icon00015779_a.1.g00001.1 FANhyb_icon00015927_a.1.g00001.1 FANhyb_icon00015974_a.1.g00001.1 FANhyb_icon00015989_a.1.g00001.1 FANhyb_icon00016012_a.1.g00001.1 FANhyb_icon00016110_a.1.g00001.1
FANhyb_icon00016121_a.1.g00001.1 FANhyb_icon00016142_a.1.g00001.1 FANhyb_icon00016144_a.1.g00001.1 FANhyb_icon00016173_a.1.g00001.1 FANhyb_icon00016182_a.1.g00001.1 FANhyb_icon00016203_a.1.g00001.1 FANhyb_icon00016260_a.1.g00001.1 FANhyb_icon00016260_a.1.g00002.1 FANhyb_icon00016311_a.1.g00001.1 FANhyb_icon00016391_a.1.g00001.1 FANhyb_icon00016408_a.1.g00001.1 FANhyb_icon00016415_a.1.g00001.1 FANhyb_icon00016461_a.1.g00001.1 FANhyb_icon00016489_a.1.g00001.1 FANhyb_icon00016496_a.1.g00001.1 FANhyb_icon00016522_a.1.g00001.1 FANhyb_icon00016615_a.1.g00001.1 FANhyb_icon00016618_a.1.g00001.1 FANhyb_icon00016620_a.1.g00001.1 FANhyb_icon00016623_a.1.g00001.1 FANhyb_icon00016641_a.1.g00001.1 FANhyb_icon00016645_a.1.g00001.1 FANhyb_icon00016663_a.1.g00001.1 FANhyb_icon00016663_a.1.g00002.1 FANhyb_icon00016709_a.1.g00001.1
FANhyb_icon00016731_a.1.g00001.1 FANhyb_icon00016739_a.1.g00001.1 FANhyb_icon00016746_a.1.g00001.1 FANhyb_icon00016747_a.1.g00001.1 FANhyb_icon00016799_a.1.g00001.1 FANhyb_icon00016892_a.1.g00001.1 FANhyb_icon00016978_a.1.g00001.1 FANhyb_icon00017062_a.1.g00001.1 FANhyb_icon00017110_a.1.g00001.1 FANhyb_icon00017111_a.1.g00001.1 FANhyb_icon00017172_a.1.g00001.1 FANhyb_icon00017188_a.1.g00001.1 FANhyb_icon00017497_a.1.g00001.1 FANhyb_icon00017558_a.1.g00001.1 FANhyb_icon00017573_a.1.g00001.1 FANhyb_icon00017584_a.1.g00001.1 FANhyb_icon00017601_a.1.g00001.1 FANhyb_icon00017696_a.1.g00001.1 FANhyb_icon00017702_a.1.g00001.1 FANhyb_icon00017719_a.1.g00001.1 FANhyb_icon00017796_a.1.g00001.1 FANhyb_icon00017854_a.1.g00001.1 FANhyb_icon00017931_a.1.g00001.1 FANhyb_icon00017964_a.1.g00001.1 FANhyb_icon00018042_a.1.g00001.1
FANhyb_icon00018048_a.1.g00001.1 FANhyb_icon00018061_a.1.g00001.1 FANhyb_icon00018223_a.1.g00001.1 FANhyb_icon00018381_a.1.g00001.1 FANhyb_icon00018485_a.1.g00001.1 FANhyb_icon00018538_a.1.g00001.1 FANhyb_icon00018760_a.1.g00001.1 FANhyb_icon00018764_a.1.g00001.1 FANhyb_icon00018764_a.1.g00002.1 FANhyb_icon00018805_a.1.g00001.1 FANhyb_icon00018972_a.1.g00001.1 FANhyb_icon00018975_a.1.g00001.1 FANhyb_icon00019064_a.1.g00001.1 FANhyb_icon00019179_a.1.g00001.1 FANhyb_icon00019326_a.1.g00001.1 FANhyb_icon00019421_a.1.g00001.1 FANhyb_icon00019531_a.1.g00001.1 FANhyb_icon00019589_a.1.g00001.1 FANhyb_icon00019614_a.1.g00001.1 FANhyb_icon00019627_a.1.g00001.1 FANhyb_icon00019632_a.1.g00001.1 FANhyb_icon00019658_a.1.g00001.1 FANhyb_icon00019711_a.1.g00001.1 FANhyb_icon00019717_a.1.g00001.1 FANhyb_icon00019759_a.1.g00001.1
FANhyb_icon00019786_a.1.g00001.1 FANhyb_icon00019812_a.1.g00001.1 FANhyb_icon00019872_a.1.g00001.1 FANhyb_icon00019940_a.1.g00001.1 FANhyb_icon00019956_a.1.g00001.1 FANhyb_icon00019969_a.1.g00001.1 FANhyb_icon00020004_a.1.g00001.1 FANhyb_icon00020114_a.1.g00001.1 FANhyb_icon00020137_a.1.g00001.1 FANhyb_icon00020203_a.1.g00001.1 FANhyb_icon00020251_a.1.g00001.1 FANhyb_icon00020314_a.1.g00001.1 FANhyb_icon00020325_a.1.g00001.1 FANhyb_icon00020341_a.1.g00002.1 FANhyb_icon00020362_a.1.g00001.1 FANhyb_icon00020387_a.1.g00001.1 FANhyb_icon00020403_a.1.g00001.1 FANhyb_icon00020418_a.1.g00001.1 FANhyb_icon00020477_a.1.g00001.1 FANhyb_icon00020563_a.1.g00001.1 FANhyb_icon00020738_a.1.g00001.1 FANhyb_icon00020754_a.1.g00001.1 FANhyb_icon00020783_a.1.g00001.1 FANhyb_icon00020792_a.1.g00001.1 FANhyb_icon00020861_a.1.g00001.1
FANhyb_icon00020870_a.1.g00001.1 FANhyb_icon00020900_a.1.g00001.1 FANhyb_icon00020912_a.1.g00001.1 FANhyb_icon00020923_a.1.g00001.1 FANhyb_icon00020976_a.1.g00001.1 FANhyb_icon00021045_a.1.g00001.1 FANhyb_icon00021074_a.1.g00001.1 FANhyb_icon00021112_a.1.g00001.1 FANhyb_icon00021217_a.1.g00001.1 FANhyb_icon00021337_a.1.g00001.1 FANhyb_icon00021370_a.1.g00001.1 FANhyb_icon00021425_a.1.g00001.1 FANhyb_icon00021469_a.1.g00001.1 FANhyb_icon00021477_a.1.g00001.1 FANhyb_icon00021489_a.1.g00001.1 FANhyb_icon00021612_a.1.g00001.1 FANhyb_icon00021621_a.1.g00001.1 FANhyb_icon00021769_a.1.g00001.1 FANhyb_icon00021829_a.1.g00001.1 FANhyb_icon00021866_a.1.g00001.1 FANhyb_icon00022015_a.1.g00001.1 FANhyb_icon00022042_a.1.g00001.1 FANhyb_icon00022132_a.1.g00001.1 FANhyb_icon00022135_a.1.g00001.1 FANhyb_icon00022141_a.1.g00001.1
FANhyb_icon00022146_a.1.g00001.1 FANhyb_icon00022178_a.1.g00001.1 FANhyb_icon00022181_a.1.g00001.1 FANhyb_icon00022197_a.1.g00001.1 FANhyb_icon00022242_a.1.g00001.1 FANhyb_icon00022282_a.1.g00001.1 FANhyb_icon00022338_a.1.g00001.1 FANhyb_icon00022353_a.1.g00001.1 FANhyb_icon00022373_a.1.g00001.1 FANhyb_icon00022403_a.1.g00001.1 FANhyb_icon00022480_a.1.g00001.1 FANhyb_icon00022497_a.1.g00001.1 FANhyb_icon00022513_a.1.g00001.1 FANhyb_icon00022545_a.1.g00001.1 FANhyb_icon00022632_a.1.g00001.1 FANhyb_icon00022784_a.1.g00001.1 FANhyb_icon00022962_a.1.g00001.1 FANhyb_icon00022969_a.1.g00001.1 FANhyb_icon00022988_a.1.g00001.1 FANhyb_icon00023115_a.1.g00001.1 FANhyb_icon00023251_a.1.g00001.1 FANhyb_icon00023274_a.1.g00001.1 FANhyb_icon00023305_a.1.g00001.1 FANhyb_icon00023316_a.1.g00001.1 FANhyb_icon00023329_a.1.g00001.1
FANhyb_icon00023379_a.1.g00001.1 FANhyb_icon00023471_a.1.g00001.1 FANhyb_icon00023507_a.1.g00001.1 FANhyb_icon00023729_a.1.g00001.1 FANhyb_icon00023756_a.1.g00001.1 FANhyb_icon00023767_a.1.g00001.1 FANhyb_icon00023860_a.1.g00001.1 FANhyb_icon00023885_a.1.g00001.1 FANhyb_icon00023887_a.1.g00001.1 FANhyb_icon00023946_a.1.g00001.1 FANhyb_icon00023990_a.1.g00001.1 FANhyb_icon00024078_a.1.g00001.1 FANhyb_icon00024086_a.1.g00001.1 FANhyb_icon00024192_a.1.g00001.1 FANhyb_icon00024211_a.1.g00001.1 FANhyb_icon00024430_a.1.g00001.1 FANhyb_icon00024479_a.1.g00001.1 FANhyb_icon00024491_a.1.g00001.1 FANhyb_icon00024516_a.1.g00001.1 FANhyb_icon00024541_a.1.g00001.1 FANhyb_icon00024577_a.1.g00001.1 FANhyb_icon00024795_a.1.g00002.1 FANhyb_icon00024804_a.1.g00001.1 FANhyb_icon00024974_a.1.g00001.1 FANhyb_icon00025028_a.1.g00001.1
FANhyb_icon00025182_a.1.g00001.1 FANhyb_icon00025260_a.1.g00001.1 FANhyb_icon00025323_a.1.g00001.1 FANhyb_icon00025402_a.1.g00001.1 FANhyb_icon00025508_a.1.g00001.1 FANhyb_icon00025641_a.1.g00001.1 FANhyb_icon00025650_a.1.g00001.1 FANhyb_icon00025781_a.1.g00001.1 FANhyb_icon00025811_a.1.g00001.1 FANhyb_icon00025834_a.1.g00001.1 FANhyb_icon00025838_a.1.g00001.1 FANhyb_icon00025919_a.1.g00001.1 FANhyb_icon00025960_a.1.g00001.1 FANhyb_icon00026039_a.1.g00001.1 FANhyb_icon00026114_a.1.g00001.1 FANhyb_icon00026252_a.1.g00001.1 FANhyb_icon00026308_a.1.g00001.1 FANhyb_icon00026483_a.1.g00001.1 FANhyb_icon00026527_a.1.g00001.1 FANhyb_icon00026575_a.1.g00001.1 FANhyb_icon00026666_a.1.g00001.1 FANhyb_icon00026672_a.1.g00001.1 FANhyb_icon00026674_a.1.g00001.1 FANhyb_icon00026740_a.1.g00001.1 FANhyb_icon00026778_a.1.g00001.1
FANhyb_icon00026798_a.1.g00001.1 FANhyb_icon00027041_a.1.g00001.1 FANhyb_icon00027066_a.1.g00001.1 FANhyb_icon00027142_a.1.g00001.1 FANhyb_icon00027277_a.1.g00001.1 FANhyb_icon00027322_a.1.g00001.1 FANhyb_icon00027467_a.1.g00001.1 FANhyb_icon00027517_a.1.g00001.1 FANhyb_icon00027552_a.1.g00001.1 FANhyb_icon00027564_a.1.g00001.1 FANhyb_icon00027613_a.1.g00001.1 FANhyb_icon00027653_a.1.g00001.1 FANhyb_icon00027690_a.1.g00001.1 FANhyb_icon00027706_a.1.g00001.1 FANhyb_icon00027720_a.1.g00001.1 FANhyb_icon00027850_a.1.g00001.1 FANhyb_icon00027858_a.1.g00001.1 FANhyb_icon00027876_a.1.g00001.1 FANhyb_icon00027890_a.1.g00001.1 FANhyb_icon00027982_a.1.g00001.1 FANhyb_icon00028042_a.1.g00001.1 FANhyb_icon00028060_a.1.g00001.1 FANhyb_icon00028083_a.1.g00001.1 FANhyb_icon00028093_a.1.g00001.1 FANhyb_icon00028113_a.1.g00001.1
FANhyb_icon00028137_a.1.g00001.1 FANhyb_icon00028164_a.1.g00001.1 FANhyb_icon00028225_a.1.g00001.1 FANhyb_icon00028240_a.1.g00001.1 FANhyb_icon00028240_a.1.g00002.1 FANhyb_icon00028264_a.1.g00001.1 FANhyb_icon00028264_a.1.g00002.1 FANhyb_icon00028316_a.1.g00001.1 FANhyb_icon00028500_a.1.g00001.1 FANhyb_icon00028588_a.1.g00001.1 FANhyb_icon00028762_a.1.g00001.1 FANhyb_icon00028824_a.1.g00001.1 FANhyb_icon00028826_a.1.g00001.1 FANhyb_icon00028925_a.1.g00001.1 FANhyb_icon00028952_a.1.g00001.1 FANhyb_icon00029044_a.1.g00001.1 FANhyb_icon00029116_a.1.g00001.1 FANhyb_icon00029135_a.1.g00001.1 FANhyb_icon00029253_a.1.g00001.1 FANhyb_icon00029265_a.1.g00001.1 FANhyb_icon00029449_a.1.g00001.1 FANhyb_icon00029721_a.1.g00001.1 FANhyb_icon00029724_a.1.g00001.1 FANhyb_icon00029738_a.1.g00001.1 FANhyb_icon00029947_a.1.g00001.1
FANhyb_icon00029973_a.1.g00001.1 FANhyb_icon00030175_a.1.g00001.1 FANhyb_icon00030234_a.1.g00001.1 FANhyb_icon00030326_a.1.g00001.1 FANhyb_icon00030355_a.1.g00001.1 FANhyb_icon00030429_a.1.g00001.1 FANhyb_icon00030570_a.1.g00001.1 FANhyb_icon00030757_a.1.g00001.1 FANhyb_icon00030815_a.1.g00001.1 FANhyb_icon00030830_a.1.g00001.1 FANhyb_icon00030933_a.1.g00001.1 FANhyb_icon00030990_a.1.g00001.1 FANhyb_icon00031056_a.1.g00001.1 FANhyb_icon00031091_a.1.g00001.1 FANhyb_icon00031222_a.1.g00001.1 FANhyb_icon00031334_a.1.g00001.1 FANhyb_icon00031546_a.1.g00001.1 FANhyb_icon00031590_a.1.g00001.1 FANhyb_icon00031661_a.1.g00001.1 FANhyb_icon00031667_a.1.g00001.1 FANhyb_icon00031686_a.1.g00001.1 FANhyb_icon00031868_a.1.g00001.1 FANhyb_icon00031941_a.1.g00001.1 FANhyb_icon00031986_a.1.g00001.1 FANhyb_icon00032004_a.1.g00001.1
FANhyb_icon00032098_a.1.g00001.1 FANhyb_icon00032142_a.1.g00001.1 FANhyb_icon00032308_a.1.g00001.1 FANhyb_icon00032338_a.1.g00001.1 FANhyb_icon00032484_a.1.g00001.1 FANhyb_icon00032515_a.1.g00001.1 FANhyb_icon00032588_a.1.g00001.1 FANhyb_icon00032633_a.1.g00001.1 FANhyb_icon00032732_a.1.g00001.1 FANhyb_icon00032842_a.1.g00001.1 FANhyb_icon00032901_a.1.g00001.1 FANhyb_icon00033148_a.1.g00001.1 FANhyb_icon00033217_a.1.g00001.1 FANhyb_icon00033316_a.1.g00001.1 FANhyb_icon00033322_a.1.g00001.1 FANhyb_icon00033373_a.1.g00001.1 FANhyb_icon00033382_a.1.g00001.1 FANhyb_icon00033434_a.1.g00001.1 FANhyb_icon00033446_a.1.g00001.1 FANhyb_icon00033492_a.1.g00001.1 FANhyb_icon00033498_a.1.g00001.1 FANhyb_icon00033675_a.1.g00001.1 FANhyb_icon00033827_a.1.g00001.1 FANhyb_icon00034048_a.1.g00001.1 FANhyb_icon00034197_a.1.g00001.1
FANhyb_icon00034359_a.1.g00001.1 FANhyb_icon00034386_a.1.g00001.1 FANhyb_icon00034401_a.1.g00001.1 FANhyb_icon00034549_a.1.g00001.1 FANhyb_icon00034557_a.1.g00001.1 FANhyb_icon00034707_a.1.g00001.1 FANhyb_icon00034762_a.1.g00001.1 FANhyb_icon00034860_a.1.g00001.1 FANhyb_icon00034919_a.1.g00001.1 FANhyb_icon00034953_a.1.g00001.1 FANhyb_icon00034977_a.1.g00001.1 FANhyb_icon00034982_a.1.g00001.1 FANhyb_icon00034987_a.1.g00001.1 FANhyb_icon00035043_a.1.g00001.1 FANhyb_icon00035054_a.1.g00001.1 FANhyb_icon00035136_a.1.g00001.1 FANhyb_icon00035230_a.1.g00001.1 FANhyb_icon00035440_a.1.g00001.1 FANhyb_icon00035492_a.1.g00001.1 FANhyb_icon00035719_a.1.g00001.1 FANhyb_icon00035817_a.1.g00001.1 FANhyb_icon00035849_a.1.g00001.1 FANhyb_icon00035875_a.1.g00001.1 FANhyb_icon00035892_a.1.g00001.1 FANhyb_icon00036002_a.1.g00001.1
FANhyb_icon00036034_a.1.g00001.1 FANhyb_icon00036038_a.1.g00001.1 FANhyb_icon00036056_a.1.g00001.1 FANhyb_icon00036146_a.1.g00001.1 FANhyb_icon00036153_a.1.g00001.1 FANhyb_icon00036172_a.1.g00001.1 FANhyb_icon00036252_a.1.g00001.1 FANhyb_icon00036262_a.1.g00001.1 FANhyb_icon00036310_a.1.g00001.1 FANhyb_icon00036331_a.1.g00001.1 FANhyb_icon00036362_a.1.g00001.1 FANhyb_icon00036468_a.1.g00001.1 FANhyb_icon00036474_a.1.g00001.1 FANhyb_icon00036477_a.1.g00001.1 FANhyb_icon00036528_a.1.g00001.1 FANhyb_icon00036615_a.1.g00001.1 FANhyb_icon00036752_a.1.g00001.1 FANhyb_icon00036905_a.1.g00001.1 FANhyb_icon00036936_a.1.g00001.1 FANhyb_icon00037159_a.1.g00001.1 FANhyb_icon00037173_a.1.g00001.1 FANhyb_icon00037209_a.1.g00001.1 FANhyb_icon00037261_a.1.g00001.1 FANhyb_icon00037390_a.1.g00002.1 FANhyb_icon00037436_a.1.g00001.1
FANhyb_icon00037439_a.1.g00001.1 FANhyb_icon00037554_a.1.g00001.1 FANhyb_icon00037617_a.1.g00001.1 FANhyb_icon00037638_a.1.g00001.1 FANhyb_icon00037681_a.1.g00001.1 FANhyb_icon00037712_a.1.g00001.1 FANhyb_icon00037798_a.1.g00001.1 FANhyb_icon00037825_a.1.g00001.1 FANhyb_icon00038009_a.1.g00001.1 FANhyb_icon00038190_a.1.g00001.1 FANhyb_icon00038250_a.1.g00001.1 FANhyb_icon00038266_a.1.g00001.1 FANhyb_icon00038337_a.1.g00001.1 FANhyb_icon00038391_a.1.g00001.1 FANhyb_icon00038393_a.1.g00001.1 FANhyb_icon00038484_a.1.g00001.1 FANhyb_icon00038570_a.1.g00001.1 FANhyb_icon00038626_a.1.g00001.1 FANhyb_icon00038643_a.1.g00001.1 FANhyb_icon00038835_a.1.g00001.1 FANhyb_icon00038916_a.1.g00001.1 FANhyb_icon00039030_a.1.g00001.1 FANhyb_icon00039032_a.1.g00001.1 FANhyb_icon00039046_a.1.g00001.1 FANhyb_icon00039194_a.1.g00001.1
FANhyb_icon00039228_a.1.g00001.1 FANhyb_icon00039251_a.1.g00001.1 FANhyb_icon00039313_a.1.g00001.1 FANhyb_icon00039334_a.1.g00001.1 FANhyb_icon00039540_a.1.g00001.1 FANhyb_icon00039713_a.1.g00001.1 FANhyb_icon00039864_a.1.g00001.1 FANhyb_icon00039969_a.1.g00001.1 FANhyb_icon00040024_a.1.g00001.1 FANhyb_icon00040108_a.1.g00001.1 FANhyb_icon00040114_a.1.g00001.1 FANhyb_icon00040178_a.1.g00001.1 FANhyb_icon00040361_a.1.g00001.1 FANhyb_icon00040402_a.1.g00001.1 FANhyb_icon00040446_a.1.g00001.1 FANhyb_icon00040599_a.1.g00001.1 FANhyb_icon00040618_a.1.g00001.1 FANhyb_icon00040667_a.1.g00001.1 FANhyb_icon00040719_a.1.g00001.1 FANhyb_icon00040719_a.1.g00002.1 FANhyb_icon00040848_a.1.g00001.1 FANhyb_icon00040873_a.1.g00001.1 FANhyb_icon00040964_a.1.g00001.1 FANhyb_icon00041043_a.1.g00001.1 FANhyb_icon00041093_a.1.g00001.1
